beta-Alanine metabolism - Caldicellulosiruptor changbaiensis
KEGG pathway ccha00410
Organism: Caldicellulosiruptor changbaiensis (Prokaryotes > Bacteria > other Bacillota > Caldicellulosiruptor)
The steps and any description are KEGG's general ones. This genome's genes are matched to them by orthology.
Class: Metabolism > Metabolism of other amino acids

Reactions:
beta-Alanine <=> 3-Oxopropanoate. beta-Alanine + 2-Oxoglutarate <=> 3-Oxopropanoate + L-Glutamate (R00908, EC 2.6.1.120, 2.6.1.19). Catalysed by 4-aminobutyrate aminotransferase / (S)-3-amino-2-methylpropionate transaminase / 5-aminovalerate transaminase: ELD05_12245; beta-alanine---2-oxoglutarate transaminase: ELD05_01765.
beta-Alanine => Pantothenate. ATP + (R)-Pantoate + beta-Alanine <=> AMP + Diphosphate + Pantothenate (R02473, EC 6.3.2.1). Catalysed by pantoate--beta-alanine ligase: ELD05_04095.
L-Aspartate => beta-Alanine. L-Aspartate <=> beta-Alanine + CO2 (R00489, EC 4.1.1.11). Catalysed by aspartate 1-decarboxylase: ELD05_04100.
5,6-Dihydrouracil <=> Uracil. 5,6-Dihydrouracil + NAD+ <=> Uracil + NADH + H+ (R00977, EC 1.3.1.1). Catalysed by dihydropyrimidine dehydrogenase (NAD+) subunit PreA: preA (ELD05_01770).
5,6-Dihydrouracil <=> 3-Ureidopropionate. 5,6-Dihydrouracil + H2O <=> 3-Ureidopropionate (R02269, EC 3.5.2.2). Catalysed by dihydropyrimidinase: hydA (ELD05_01755).
